Pathway: Terpenoid backbone biosynthesis - Chryseobacterium nakagawai
KEGG pathway cnk00900
Organism: Chryseobacterium nakagawai (Prokaryotes > Bacteria > Bacteroidota > Chryseobacterium)
Projected from a reference pathway through KEGG orthologs, so not all of it need apply to this organism.
Class: Metabolism > Metabolism of terpenoids and polyketides

C10-C20 isoprenoid biosynthesis, bacteria (module M00364, complete in this genome)
(1) Dimethylallyl diphosphate + Isopentenyl diphosphate => Geranyl diphosphate. Dimethylallyl diphosphate + Isopentenyl diphosphate <=> Diphosphate + Geranyl diphosphate (R01658, EC 2.5.1.1). Catalysed by geranylgeranyl diphosphate synthase, type II: EG343_19825.
(2) Geranyl diphosphate + Isopentenyl diphosphate => trans,trans-Farnesyl diphosphate. Geranyl diphosphate + Isopentenyl diphosphate <=> Diphosphate + trans,trans-Farnesyl diphosphate (R02003, EC 2.5.1.10). Catalysed by geranylgeranyl diphosphate synthase, type II: EG343_19825.
(3) trans,trans-Farnesyl diphosphate + Isopentenyl diphosphate => Geranylgeranyl diphosphate. trans,trans-Farnesyl diphosphate + Isopentenyl diphosphate <=> Diphosphate + Geranylgeranyl diphosphate (R02061, EC 2.5.1.29). Catalysed by geranylgeranyl diphosphate synthase, type II: EG343_19825.

C5 isoprenoid biosynthesis, mevalonate pathway (module M00095, partly present)
(1) Acetyl-CoA <=> Acetoacetyl-CoA. 2 Acetyl-CoA <=> CoA + Acetoacetyl-CoA (R00238, EC 2.3.1.9). Catalysed by acetyl-CoA C-acetyltransferase: EG343_00305, EG343_02540, EG343_15305.
(2) Acetoacetyl-CoA + Acetyl-CoA => (S)-3-Hydroxy-3-methylglutaryl-CoA. (S)-3-Hydroxy-3-methylglutaryl-CoA + CoA <=> Acetyl-CoA + H2O + Acetoacetyl-CoA (R01978, EC 2.3.3.10). Catalysed by hydroxymethylglutaryl-CoA synthase: EG343_07595.
(3) (S)-3-Hydroxy-3-methylglutaryl-CoA => (R)-Mevalonate. Reaction R02082. No gene is listed for this step.
(4) (R)-Mevalonate => (R)-5-Phosphomevalonate. ATP + (R)-Mevalonate <=> ADP + (R)-5-Phosphomevalonate (R02245, EC 2.7.1.36). Catalysed by mevalonate kinase: EG343_02530.
(5) (R)-5-Phosphomevalonate => (R)-5-Diphosphomevalonate. Reaction R03245. No gene is listed for this step.
(6) (R)-5-Diphosphomevalonate => Isopentenyl diphosphate. ATP + (R)-5-Diphosphomevalonate <=> ADP + Orthophosphate + Isopentenyl diphosphate + CO2 (R01121, EC 4.1.1.33). Catalysed by diphosphomevalonate decarboxylase: EG343_07045.
(7) Isopentenyl diphosphate <=> Dimethylallyl diphosphate (R01123, EC 5.3.3.2). Catalysed by isopentenyl-diphosphate Delta-isomerase: EG343_23310.

Further reactions
(S)-3-Hydroxy-3-methylglutaryl-CoA <=> (R)-Mevalonate. (R)-Mevalonate + CoA + 2 NAD+ <=> (S)-3-Hydroxy-3-methylglutaryl-CoA + 2 NADH + 2 H+ (R02081, EC 1.1.1.88). Catalysed by hydroxymethylglutaryl-CoA reductase: EG343_10040.
trans,trans-Farnesyl diphosphate => di-trans,poly-cis-Undecaprenyl diphosphate. trans,trans-Farnesyl diphosphate + 8 Isopentenyl diphosphate <=> di-trans,poly-cis-Undecaprenyl diphosphate + 8 Diphosphate (R06447, EC 2.5.1.31). Catalysed by undecaprenyl diphosphate synthase: EG343_12270.
trans,trans-Farnesyl diphosphate => all-trans-Octaprenyl diphosphate. trans,trans-Farnesyl diphosphate + 5 Isopentenyl diphosphate <=> all-trans-Octaprenyl diphosphate + 5 Diphosphate (R09248, EC 2.5.1.90). Catalysed by octaprenyl-diphosphate synthase: EG343_06110.

Modules complete in this genome
C10-C20 isoprenoid biosynthesis, bacteria (M00364)
